L-arginine biosynthesis in Propionivibrio dicarboxylicus

Class: Amino-acid biosynthesis. Proteins placed by automatic annotation (unreviewed entries).

Sub-pathway: N(2)-acetyl-L-ornithine from L-glutamate
Step 1 of 4: amino-acid N-acetyltransferase (EC 2.3.1.1). Genes: argA (SAMN05660652_03840, A0A1G8MH10)
  L-glutamate + acetyl-CoA = N-acetyl-L-glutamate + CoA + H(+) [RHEA:24292]
Step 1 of 4: amino-acid N-acetyltransferase (EC 2.3.1.1); glutamate N-acetyltransferase (EC 2.3.1.35). Genes: argJ (SAMN05660652_02288, A0A1G8FD32)
  L-glutamate + acetyl-CoA = N-acetyl-L-glutamate + CoA + H(+) [RHEA:24292]
  N(2)-acetyl-L-ornithine + L-glutamate = N-acetyl-L-glutamate + L-ornithine [RHEA:15349]
Step 2 of 4: acetylglutamate kinase (EC 2.7.2.8). Genes: argB (SAMN05660652_03036, A0A1G8IMK2)
  N-acetyl-L-glutamate + ATP = N-acetyl-L-glutamyl 5-phosphate + ADP [RHEA:14629]
Step 3 of 4: N-acetyl-gamma-glutamyl-phosphate reductase (EC 1.2.1.38). Genes: argC (SAMN05660652_02080, A0A1G8EB68)
  N-acetyl-L-glutamate 5-semialdehyde + phosphate + NADP(+) = N-acetyl-L-glutamyl 5-phosphate + NADPH + H(+) [RHEA:21588]
Step 4 of 4: acetylornithine transaminase (EC 2.6.1.11). Genes: argD (SAMN05660652_01527, A0A1G8BJB8), argD (SAMN05660652_03508, A0A1G8KY18)
  N(2)-acetyl-L-ornithine + 2-oxoglutarate = N-acetyl-L-glutamate 5-semialdehyde + L-glutamate [RHEA:18049]

Sub-pathway: carbamoyl phosphate from bicarbonate
Step 1 of 1: carbamoyl-phosphate synthase (glutamine-hydrolyzing) (EC 6.3.5.5). Genes: carA (SAMN05660652_02474, A0A1G8G5P5)
  hydrogencarbonate + L-glutamine + 2 ATP + H2O = carbamoyl phosphate + L-glutamate + 2 ADP + phosphate + 2 H(+) [RHEA:18633]
  L-glutamine + H2O = L-glutamate + NH4(+) [RHEA:15889]
Step 1 of 1: carbamoyl-phosphate synthase (glutamine-hydrolyzing) (EC 6.3.5.5); carbamoyl-phosphate synthase (ammonia) (EC 6.3.4.16). Genes: carB (SAMN05660652_02475, A0A1G8G5I7)
  hydrogencarbonate + L-glutamine + 2 ATP + H2O = carbamoyl phosphate + L-glutamate + 2 ADP + phosphate + 2 H(+) [RHEA:18633]
  hydrogencarbonate + NH4(+) + 2 ATP = carbamoyl phosphate + 2 ADP + phosphate + 2 H(+) [RHEA:18029]

Sub-pathway: L-arginine from L-ornithine and carbamoyl phosphate
Step 1 of 3: ornithine carbamoyltransferase (EC 2.1.3.3). Genes: SAMN05660652_01528 (A0A1G8BKV3)
  carbamoyl phosphate + L-ornithine = L-citrulline + phosphate + H(+) [RHEA:19513]
Step 2 of 3: argininosuccinate synthase (EC 6.3.4.5). Genes: argG (SAMN05660652_01327, A0A1G8AA79)
  L-citrulline + L-aspartate + ATP = 2-(N(omega)-L-arginino)succinate + AMP + diphosphate + H(+) [RHEA:10932]
Step 3 of 3: argininosuccinate lyase (EC 4.3.2.1). Genes: argH (SAMN05660652_03261, A0A1G8JU33), argH (SAMN05660652_04072, A0A1G8NKZ3)
  2-(N(omega)-L-arginino)succinate = fumarate + L-arginine [RHEA:24020]
